# Lysine biosynthesis - Lacinutrix sp. Bg11-31
KEGG pathway laci00300
Organism: Lacinutrix sp. Bg11-31 (Prokaryotes > Bacteria > Bacteroidota > Lacinutrix)
Projected from a reference pathway through KEGG orthologs, so not all of it need apply to this organism.
Class: Metabolism > Amino acid metabolism

Lysine biosynthesis, DAP aminotransferase pathway, aspartate => lysine (module M00527, complete in this genome)
1) L-Aspartate => 4-Phospho-L-aspartate. ATP + L-Aspartate <=> ADP + 4-Phospho-L-aspartate (R00480, EC 2.7.2.4). Catalysed by aspartate kinase: CW733_11405, CW733_11760; bifunctional aspartokinase / homoserine dehydrogenase 1: CW733_05355, CW733_15730.
2) 4-Phospho-L-aspartate => L-Aspartate 4-semialdehyde. L-Aspartate 4-semialdehyde + Orthophosphate + NADP+ <=> 4-Phospho-L-aspartate + NADPH + H+ (R02291, EC 1.2.1.11). Catalysed by aspartate-semialdehyde dehydrogenase: CW733_13245.
3) L-Aspartate 4-semialdehyde => (2S,4S)-4-Hydroxy-2,3,4,5-tetrahydrodipicolinate. L-Aspartate 4-semialdehyde + Pyruvate <=> (2S,4S)-4-Hydroxy-2,3,4,5-tetrahydrodipicolinate + H2O (R10147, EC 4.3.3.7). Catalysed by 4-hydroxy-tetrahydrodipicolinate synthase: CW733_07155.
4) (2S,4S)-4-Hydroxy-2,3,4,5-tetrahydrodipicolinate => 2,3,4,5-Tetrahydrodipicolinate. 2,3,4,5-Tetrahydrodipicolinate + NAD+ + H2O <=> (2S,4S)-4-Hydroxy-2,3,4,5-tetrahydrodipicolinate + NADH + H+ (R04198, EC 1.17.1.8). Catalysed by 4-hydroxy-tetrahydrodipicolinate reductase: dapB (CW733_01525). Alternatively: 2,3,4,5-Tetrahydrodipicolinate + NADP+ + H2O <=> (2S,4S)-4-Hydroxy-2,3,4,5-tetrahydrodipicolinate + NADPH + H+ (R04199, EC 1.17.1.8). Catalysed by 4-hydroxy-tetrahydrodipicolinate reductase: dapB.
5) 2,3,4,5-Tetrahydrodipicolinate <=> LL-2,6-Diaminoheptanedioate. LL-2,6-Diaminoheptanedioate + 2-Oxoglutarate <=> 2,3,4,5-Tetrahydrodipicolinate + L-Glutamate + H2O (R07613, EC 2.6.1.83). Catalysed by LL-diaminopimelate aminotransferase: CW733_15900.
6) LL-2,6-Diaminoheptanedioate <=> meso-2,6-Diaminoheptanedioate (R02735, EC 5.1.1.7). Catalysed by diaminopimelate epimerase: CW733_07280.
7) meso-2,6-Diaminoheptanedioate => L-Lysine. meso-2,6-Diaminoheptanedioate <=> L-Lysine + CO2 (R00451, EC 4.1.1.20). Catalysed by diaminopimelate decarboxylase: lysA (CW733_00475).

Lysine biosynthesis, succinyl-DAP pathway, aspartate => lysine (module M00016, partly present)
1) L-Aspartate => 4-Phospho-L-aspartate. Reaction R00480 (CW733_11405, CW733_11760, CW733_05355, CW733_15730), as in step 1 of module M00527.
2) 4-Phospho-L-aspartate => L-Aspartate 4-semialdehyde. Reaction R02291 (CW733_13245), as in step 2 of module M00527.
3) L-Aspartate 4-semialdehyde => (2S,4S)-4-Hydroxy-2,3,4,5-tetrahydrodipicolinate. Reaction R10147 (CW733_07155), as in step 3 of module M00527.
4) (2S,4S)-4-Hydroxy-2,3,4,5-tetrahydrodipicolinate => 2,3,4,5-Tetrahydrodipicolinate. Reaction R04198 (dapB), as in step 4 of module M00527. Alternatively: Reaction R04199 (dapB), as in step 4 of module M00527.
5) 2,3,4,5-Tetrahydrodipicolinate => N-Succinyl-2-L-amino-6-oxoheptanedioate. Succinyl-CoA + 2,3,4,5-Tetrahydrodipicolinate + H2O <=> CoA + N-Succinyl-2-L-amino-6-oxoheptanedioate (R04365, EC 2.3.1.117). Catalysed by 2,3,4,5-tetrahydropyridine-2,6-dicarboxylate N-succinyltransferase: CW733_00275.
6) N-Succinyl-2-L-amino-6-oxoheptanedioate <=> N-Succinyl-LL-2,6-diaminoheptanedioate. N-Succinyl-LL-2,6-diaminoheptanedioate + 2-Oxoglutarate <=> N-Succinyl-2-L-amino-6-oxoheptanedioate + L-Glutamate (R04475, EC 2.6.1.17). Catalysed by acetylornithine/N-succinyldiaminopimelate aminotransferase: CW733_10190, CW733_14305.
7) N-Succinyl-LL-2,6-diaminoheptanedioate => LL-2,6-Diaminoheptanedioate. Reaction R02734. No gene is listed for this step.
8) LL-2,6-Diaminoheptanedioate <=> meso-2,6-Diaminoheptanedioate. Reaction R02735 (CW733_07280), as in step 6 of module M00527.
9) meso-2,6-Diaminoheptanedioate => L-Lysine. Reaction R00451 (lysA), as in step 7 of module M00527.

Further reactions
  meso-2,6-Diaminoheptanedioate => UDP-N-acetylmuramoyl-L-alanyl-gamma-D-glutamyl-meso-2,6-diaminopimelate. ATP + UDP-N-acetylmuramoyl-L-alanyl-D-glutamate + meso-2,6-Diaminoheptanedioate <=> ADP + Orthophosphate + UDP-N-acetylmuramoyl-L-alanyl-gamma-D-glutamyl-meso-2,6-diaminopimelate (R02788, EC 6.3.2.13). Catalysed by UDP-N-acetylmuramoyl-L-alanyl-D-glutamate--2,6-diaminopimelate ligase: CW733_09895.
  UDP-N-acetylmuramoyl-L-alanyl-gamma-D-glutamyl-meso-2,6-diaminopimelate => UDP-N-acetylmuramoyl-L-alanyl-D-glutamyl-6-carboxy-L-lysyl-D-alanyl-D-alanine. ATP + UDP-N-acetylmuramoyl-L-alanyl-gamma-D-glutamyl-meso-2,6-diaminopimelate + D-Alanyl-D-alanine <=> ADP + Orthophosphate + UDP-N-acetylmuramoyl-L-alanyl-D-glutamyl-6-carboxy-L-lysyl-D-alanyl-D-alanine (R04617, EC 6.3.2.10). Catalysed by UDP-N-acetylmuramoyl-tripeptide--D-alanyl-D-alanine ligase: CW733_00080.
  L-Homoserine <=> L-Aspartate 4-semialdehyde. L-Homoserine + NAD+ <=> L-Aspartate 4-semialdehyde + NADH + H+ (R01773, EC 1.1.1.3). Catalysed by bifunctional aspartokinase / homoserine dehydrogenase 1: CW733_05355, CW733_15730.
  L-Homoserine <=> L-Aspartate 4-semialdehyde. L-Homoserine + NADP+ <=> L-Aspartate 4-semialdehyde + NADPH + H+ (R01775, EC 1.1.1.3). Catalysed by bifunctional aspartokinase / homoserine dehydrogenase 1: CW733_05355, CW733_15730.

Modules complete in this genome
  Lysine biosynthesis, DAP aminotransferase pathway, aspartate => lysine (M00527)
